One subsystem of AGORA2 Streptococcus australis ATCC 700641, a genome-scale metabolic model of Streptococcus australis ATCC 700641, version 2.01: 19 reactions and 9 genes.

reaction | equation | compartment | EC | gene rule | PMID
1,4-beta-D-Glucan glucohydrolase | cellobiose + Water => 2 D-glucose | cytosol | 3.2.1.21 | g.3629.peg.712 | -
beta-glucosidase (methyl-alpha-D-glucoside) | Water + alpha-Methyl-D-glucoside <=> D-glucose + methanol | cytosol | 3.2.1.21 | g.3629.peg.712 | -
beta-glucosidase | Water + beta-Methylglucoside <=> D-glucose + methanol | cytosol | 3.2.1.21 | g.3629.peg.712 | -
beta-fructofuranosidase | Water + Sucrose 6-phosphate => D-Fructose + D-Glucose 6-phosphate | cytosol | 3.2.1.26 | g.3629.peg.1538 | -
glycogen synthase (ADPGlc) | ADP alpha-D-glucoside(2-) => ADP + Glycogen + proton | cytosol | 2.4.1.21 | g.3629.peg.901 | -
glycogen phosphorylase | Glycogen + hydrogenphosphate => D-Glucose 1-phosphate | cytosol | - | g.3629.peg.831 | -
3 phospho D glyceroyl phosphate alpha D glucose 1 phosphate 6 phosphotransferase | 3-Phospho-D-glyceroyl phosphate + D-Glucose 1-phosphate <=> 3-Phospho-D-glycerate + Alpha-D-Glucose 1,6-bisphosphate | cytosol | - | g.3629.peg.1611 | -
Maltodextrin phosphorylase (maltopentaose) | maltopentaose + hydrogenphosphate <=> D-Glucose 1-phosphate + Maltotetraose | cytosol | 2.4.1.1 | g.3629.peg.831 | -
Maltodextrin phosphorylase (maltohexaose) | Maltohexaose + hydrogenphosphate <=> D-Glucose 1-phosphate + maltopentaose | cytosol | 2.4.1.1 | g.3629.peg.831 | -
Maltodextrin phosphorylase (maltoheptaose) | maltoheptaose + hydrogenphosphate <=> D-Glucose 1-phosphate + Maltohexaose | cytosol | 2.4.1.1 | g.3629.peg.831 | -
Amylomaltase (maltohexaose) | Maltose + Maltohexaose => D-glucose + maltoheptaose | cytosol | 2.4.1.25 | g.3629.peg.299 | -
Amylomaltase (maltopentaose) | Maltose + maltopentaose => D-glucose + Maltohexaose | cytosol | 2.4.1.25 | g.3629.peg.299 | -
Amylomaltase (maltotetraose) | Maltose + Maltotetraose => D-glucose + maltopentaose | cytosol | 2.4.1.25 | g.3629.peg.299 | -
maltose-6-phosphate hydrolase | Water + Maltose 6-phosphate => D-Glucose 6-phosphate + D-glucose | cytosol | 3.2.1.122 | - | -
Maltodextrin Glucosidase (Maltotriose) | Water + maltotriose => D-glucose + Maltose | cytosol | 3.2.1.20 | - | -
Amylomaltase (maltotriose) | Maltose + maltotriose => D-glucose + Maltotetraose | cytosol | 2.4.1.25 | g.3629.peg.299 | -
Alpha-Glucosidase | Water + Maltose => 2 D-glucose | cytosol | 3.2.1.20 | g.3629.peg.356 | -
maltose O-acetyltransferase | Acetyl-CoA + Maltose <=> Acetyl-maltose + Coenzyme A | cytosol | 2.3.1.79 | g.3629.peg.1191 or g.3629.peg.593 | -
pullulane hydrolysis by alpha-1,6 pullulanase and alpha-amylase | 399 Water + pullulan (n=1200 repeat units, alpha-1,4 and alph-1,6 bounds) => 400 maltotriose | extracellular space | 3.2.1.41 | - | -

Genes: g.3629.peg.299, g.3629.peg.712, g.3629.peg.1538, g.3629.peg.1611, g.3629.peg.831, g.3629.peg.901, g.3629.peg.356, g.3629.peg.1191, g.3629.peg.593

Subsystem: Starch and sucrose metabolism